# RNA processing > organelle machinery > RNA modification

Organism: Cucumis sativus
Source: MapMan bin assignment (MapMan store resource 536)

RNA processing > organelle machinery > RNA modification > tRNA maturation (2):
csav3_4g024220, csav3_5g023620

RNA processing > organelle machinery > RNA modification > C-to-U RNA editing (55):
csav3_1g001200 csav3_1g002940 csav3_1g004300 csav3_1g004400 csav3_1g005390 csav3_1g005980 csav3_1g031020 csav3_1g035660 csav3_1g036130 csav3_1g037690 csav3_1g038900 csav3_1g042690 csav3_1g044660 csav3_2g006480 csav3_2g009190 csav3_2g029100 csav3_2g029510 csav3_2g033610 csav3_3g011870 csav3_3g013270 csav3_3g022620 csav3_3g022690 csav3_3g039270 csav3_3g039350 csav3_3g040080
csav3_3g040090 csav3_3g040100 csav3_3g040110 csav3_3g040120 csav3_3g043150 csav3_4g000690 csav3_4g008290 csav3_4g031220 csav3_4g032500 csav3_5g000430 csav3_5g006210 csav3_5g023460 csav3_5g028110 csav3_5g029410 csav3_5g029970 csav3_5g029990 csav3_5g030000 csav3_5g030020 csav3_5g039800 csav3_6g004150 csav3_6g017310 csav3_6g018530 csav3_6g023800 csav3_6g023810 csav3_6g040730
csav3_6g046330 csav3_7g001270 csav3_7g008660 csav3_7g008820 csav3_7g032800

RNA processing > organelle machinery > RNA modification > A-to-I RNA editing (1):
- csav3_5g033800

Identifier: 16.6.2
Parent bin: RNA processing > organelle machinery
Child terms with annotated genes: RNA processing > organelle machinery > RNA modification > tRNA maturation (2); RNA processing > organelle machinery > RNA modification > C-to-U RNA editing (55); RNA processing > organelle machinery > RNA modification > A-to-I RNA editing (1)
